Organism: Mycobacterium tuberculosis H37Ra. Proteins placed by automatic annotation (unreviewed entries).

Other members. Genes: lspA (MRA_1551, A5U2P6)

Pathway: lipoprotein biosynthesis (signal peptide cleavage) (protein modification) in Mycobacterium tuberculosis H37Ra.
